EMBL GEMs Thermaerobacter marianensis DSM 12885: NAD Metabolism
Organism: Thermaerobacter marianensis DSM 12885
4 reactions and 2 genes.
The model file names no subsystems; reactions are grouped by the subsystem or pathway that their identifiers have in BiGG, VMH, KEGG or MetaCyc, so a group may be only a fragment of its pathway.

reaction | equation | compartment | EC | gene rule | PMID
Nicotinamide ribonucleotide phosphohydrolase | H2O + NMN => Phosphate + N Ribosylnicotinamide C11H15N2O5 | cytosol | 3.1.3.5 | WP_013495510.1 or WP_013495684.1 | -
Purine nucleoside phosphorylase | Phosphate + N Ribosylnicotinamide C11H15N2O5 <=> H+ + Nicotinamide + Alpha-D-Ribose 1-phosphate | cytosol | 2.4.2.1 | - | -
Nicotinate D-ribonucleotide synthase (ATP) | ATP + Nicotinate D-ribonucleoside => ADP + H+ + Nicotinate D-ribonucleotide | cytosol | 2.7.1.173 | WP_013495684.1 | -
5'-nucleotidase | H2O + Nicotinate D-ribonucleotide => Phosphate + Nicotinate D-ribonucleoside | cytosol | 3.1.3.5 | WP_013495510.1 | -